Bacterial secretion system - Skermanella rosea
KEGG pathway sroe03070
Organism: Skermanella rosea (Prokaryotes > Bacteria > Alphaproteobacteria > Skermanella)
The steps and any description are KEGG's general ones. This genome's genes are matched to them by orthology.
Class: Environmental Information Processing > Membrane transport

Gram-negative bacteria secrete a wide range of proteins whose functions include biogenesis of organelles, such as pilli and flagella, nutrient acquisition, virulence, and efflux of drugs and other toxins. Six distinct secretion systems have been shown to mediate protein export through the inner and outer membranes of Gram-negative bacteria. These pathways are highly conserved throughout the Gram-negative bacterial species. In Gram-positive bacteria, secreted proteins are commonly translocated across the single membrane by the Sec pathway or the two-arginine (Tat) pathway.

## Genes
* gspD (JL101_012940): general secretion pathway protein D [K02453]
* gspD (JL101_029790): general secretion pathway protein D [K02453]
* tadA (JL101_012950): general secretion pathway protein E [K02454; EC 7.4.2.8]
* tadA (JL101_029830): general secretion pathway protein E [K02454; EC 7.4.2.8]
* gspG (JL101_012910): general secretion pathway protein G [K02456]
* secA (JL101_003165): preprotein translocase subunit SecA [K03070; EC 7.4.2.8]
* secB (JL101_027220): preprotein translocase subunit SecB [K03071]
* secD (JL101_015685): preprotein translocase subunit SecD [K03072]
* secE (JL101_018755): preprotein translocase subunit SecE [K03073]
* secF (JL101_015680): preprotein translocase subunit SecF [K03074]
* secG (JL101_012240): preprotein translocase subunit SecG [K03075]
* secY (JL101_006015): preprotein translocase subunit SecY [K03076]
* ffh (JL101_019055): signal recognition particle subunit SRP54 [K03106; EC 3.6.5.4]
* ftsY (JL101_007895): fused signal recognition particle receptor [K03110]
* tatA (JL101_009880): sec-independent protein translocase protein TatA [K03116]
* tatA (JL101_015730): sec-independent protein translocase protein TatA [K03116]
* tatB (JL101_015725): sec-independent protein translocase protein TatB [K03117]
* tatC (JL101_015720): sec-independent protein translocase protein TatC [K03118]
* virB11 (JL101_035645): type IV secretion system protein VirB11 [K03196; EC 7.4.2.8]
* yajC (JL101_015690): preprotein translocase subunit YajC [K03210]
* yidC (JL101_022395): YidC/Oxa1 family membrane protein insertase [K03217]
* JL101_012250: HlyD family type I secretion periplasmic adaptor subunit [K11003]
* JL101_012255: peptidase domain-containing ABC transporter [K11004]
* JL101_028860: peptidase domain-containing ABC transporter [K11004]
* tssM (JL101_032240): type VI secretion system protein ImpL [K11891]
* icmH (JL101_032235): type VI secretion system protein ImpK [K11892]
* vgrG (JL101_032270): type VI secretion system secreted protein VgrG [K11904]
* tssH (JL101_032260): type VI secretion system protein VasG [K11907]
* tagH (JL101_032230): type VI secretion system protein [K11913]
* secD (JL101_011220): SecD/SecF fusion protein [K12257]
* JL101_012055: TolC family protein [K12340]
* JL101_012060: TolC family protein [K12340]
* JL101_012065: TolC family protein [K12340]
* JL101_012500: TolC family outer membrane protein [K12340]
